Organism: Jeotgalicoccus meleagridis. Proteins placed by automatic annotation (unreviewed entries).

Sub-pathway: L-serine from 3-phospho-D-glycerate
Step 1 of 3: phosphoglycerate dehydrogenase (EC 1.1.1.95); 2-oxoglutarate reductase (EC 1.1.1.399). Genes: serA (JEODO184_00105, A0A6V7R1Z1)
  (2R)-3-phosphoglycerate + NAD(+) = 3-phosphooxypyruvate + NADH + H(+) [RHEA:12641]
  (R)-2-hydroxyglutarate + NAD(+) = 2-oxoglutarate + NADH + H(+) [RHEA:49612]

Pathway: L-serine biosynthesis (amino-acid biosynthesis) in Jeotgalicoccus meleagridis.
